Glycolysis in Rhodanobacter thiooxydans

Class: Carbohydrate degradation. Proteins placed by automatic annotation (unreviewed entries).

Sub-pathway: D-glyceraldehyde 3-phosphate and glycerone phosphate from D-glucose
Step 2 of 4: glucose-6-phosphate isomerase (EC 5.3.1.9). Genes: pgi (RHOFW104T7_12590, A0A154QHV4)
  alpha-D-glucose 6-phosphate = beta-D-fructose 6-phosphate [RHEA:11816]
Step 3 of 4: diphosphate--fructose-6-phosphate 1-phosphotransferase (EC 2.7.1.90). Genes: RHOFW104T7_00860 (A0A154QET1)
  beta-D-fructose 6-phosphate + diphosphate = beta-D-fructose 1,6-bisphosphate + phosphate + H(+) [RHEA:13613]
Step 4 of 4: fructose-bisphosphate aldolase (EC 4.1.2.13). Genes: RHOFW104T7_04775 (A0A154QLR7)
  beta-D-fructose 1,6-bisphosphate = D-glyceraldehyde 3-phosphate + dihydroxyacetone phosphate [RHEA:14729]

Sub-pathway: D-glyceraldehyde 3-phosphate from glycerone phosphate
Step 1 of 1: triose-phosphate isomerase (EC 5.3.1.1). Genes: tpiA (RHOFW104T7_07175, A0A154QKG3)
  D-glyceraldehyde 3-phosphate = dihydroxyacetone phosphate [RHEA:18585]

Sub-pathway: pyruvate from D-glyceraldehyde 3-phosphate
Step 2 of 5: phosphoglycerate kinase (EC 2.7.2.3). Genes: pgk (RHOFW104T7_04800, A0A154QLX1)
  (2R)-3-phosphoglycerate + ATP = (2R)-3-phospho-glyceroyl phosphate + ADP [RHEA:14801]
Step 3 of 5: phosphoglycerate mutase (2,3-diphosphoglycerate-dependent) (EC 5.4.2.11); phosphoglycerate mutase (2,3-diphosphoglycerate-independent) (EC 5.4.2.12). Genes: gpmA (RHOFW104T7_15985, A0A154QHA6)
  (2R)-2-phosphoglycerate = (2R)-3-phosphoglycerate [RHEA:15901]
Step 4 of 5: phosphopyruvate hydratase (EC 4.2.1.11). Genes: eno (RHOFW104T7_17840, A0A154QEP7), eno (RHOFW104T7_16305, A0A154QFE6)
  (2R)-2-phosphoglycerate = phosphoenolpyruvate + H2O [RHEA:10164]
Step 5 of 5: pyruvate kinase (EC 2.7.1.40). Genes: RHOFW104T7_04765 (A0A154QLN8)
  pyruvate + ATP = phosphoenolpyruvate + ADP + H(+) [RHEA:18157]
